Pathway: Lipopolysaccharide biosynthesis - Aestuarium zhoushanense
KEGG pathway rbz00540
Organism: Aestuarium zhoushanense (Prokaryotes > Bacteria > Alphaproteobacteria > Aestuarium)
The steps and any description are KEGG's general ones. This genome's genes are matched to them by orthology.
Class: Metabolism > Glycan biosynthesis and metabolism

[KDO2-lipid A biosynthesis, Raetz pathway, LpxL-LpxM type (module M00060, partly present)]
Step 1: UDP-N-acetyl-alpha-D-glucosamine => UDP-3-O-(3-hydroxytetradecanoyl)-N-acetylglucosamine. (3R)-3-Hydroxytetradecanoyl-[acyl-carrier protein] + UDP-N-acetyl-alpha-D-glucosamine <=> Acyl-carrier protein + UDP-3-O-(3-hydroxytetradecanoyl)-N-acetylglucosamine (R04567, EC 2.3.1.129). Catalysed by UDP-N-acetylglucosamine acyltransferase: B9057_06565.
Step 2: UDP-3-O-(3-hydroxytetradecanoyl)-N-acetylglucosamine => UDP-3-O-(3-hydroxytetradecanoyl)-D-glucosamine. UDP-3-O-(3-hydroxytetradecanoyl)-N-acetylglucosamine + H2O <=> UDP-3-O-(3-hydroxytetradecanoyl)-D-glucosamine + Acetate (R04587, EC 3.5.1.108). Catalysed by UDP-3-O-[3-hydroxymyristoyl] N-acetylglucosamine deacetylase: B9057_09180.
Step 3: UDP-3-O-(3-hydroxytetradecanoyl)-D-glucosamine => UDP-2,3-bis(3-hydroxytetradecanoyl)glucosamine. UDP-3-O-(3-hydroxytetradecanoyl)-D-glucosamine + (3R)-3-Hydroxytetradecanoyl-[acyl-carrier protein] <=> UDP-2,3-bis(3-hydroxytetradecanoyl)glucosamine + Acyl-carrier protein (R04550, EC 2.3.1.191). Catalysed by UDP-3-O-[3-hydroxymyristoyl] glucosamine N-acyltransferase: B9057_06220.
Step 4: UDP-2,3-bis(3-hydroxytetradecanoyl)glucosamine => Lipid X. UDP-2,3-bis(3-hydroxytetradecanoyl)glucosamine + H2O <=> UMP + Lipid X (R04549, EC 3.6.1.54). Catalysed by UDP-2,3-diacylglucosamine hydrolase: B9057_06570.
Step 5: UDP-2,3-bis(3-hydroxytetradecanoyl)glucosamine + Lipid X => Lipid A disaccharide. UDP-2,3-bis(3-hydroxytetradecanoyl)glucosamine + Lipid X <=> UDP + Lipid A disaccharide (R04606, EC 2.4.1.182). Catalysed by lipid-A-disaccharide synthase: B9057_06575.
Step 6: Lipid A disaccharide => 2,3,2'3'-Tetrakis(3-hydroxytetradecanoyl)-D-glucosaminyl-1,6-beta-D-glucosamine 1,4'-bisphosphate. ATP + Lipid A disaccharide <=> ADP + 2,3,2'3'-Tetrakis(3-hydroxytetradecanoyl)-D-glucosaminyl-1,6-beta-D-glucosamine 1,4'-bisphosphate (R04657, EC 2.7.1.130). Catalysed by tetraacyldisaccharide 4'-kinase: B9057_13110.
Step 7: 2,3,2'3'-Tetrakis(3-hydroxytetradecanoyl)-D-glucosaminyl-1,6-beta-D-glucosamine 1,4'-bisphosphate => 3-Deoxy-D-manno-octulosonyl-lipid IV(A). 2,3,2'3'-Tetrakis(3-hydroxytetradecanoyl)-D-glucosaminyl-1,6-beta-D-glucosamine 1,4'-bisphosphate + CMP-3-deoxy-D-manno-octulosonate <=> 3-Deoxy-D-manno-octulosonyl-lipid IV(A) + CMP (R04658, EC 2.4.99.12). Catalysed by 3-deoxy-D-manno-octulosonic-acid transferase: B9057_15155, B9057_08955, B9057_08960, B9057_13115.
Step 8: 3-Deoxy-D-manno-octulosonyl-lipid IV(A) => KDO2-lipid IVA. 3-Deoxy-D-manno-octulosonyl-lipid IV(A) + CMP-3-deoxy-D-manno-octulosonate <=> KDO2-lipid IVA + CMP (R05074, EC 2.4.99.13). Catalysed by 3-deoxy-D-manno-octulosonic-acid transferase: B9057_15155, B9057_08955, B9057_08960, B9057_13115.
Step 9: KDO2-lipid IVA => Lauroyl-KDO2-lipid IV(A). Dodecanoyl-[acyl-carrier protein] + KDO2-lipid IVA <=> Lauroyl-KDO2-lipid IV(A) + Acyl-carrier protein (R05146, EC 2.3.1.241). Catalysed by Kdo2-lipid IVA lauroyltransferase/acyltransferase: B9057_05465.
Step 10: Lauroyl-KDO2-lipid IV(A) => KDO2-lipid A. Reaction R05075. No gene is listed for this step.

[Further reactions]
- D-Arabinose 5-phosphate => 3-Deoxy-D-manno-octulosonate 8-phosphate. 3-Deoxy-D-manno-octulosonate 8-phosphate + Orthophosphate <=> Phosphoenolpyruvate + D-Arabinose 5-phosphate + H2O (R03254, EC 2.5.1.55). Catalysed by 2-dehydro-3-deoxyphosphooctonate aldolase (KDO 8-P synthase): B9057_08020.
- 3-Deoxy-D-manno-octulosonate => CMP-3-deoxy-D-manno-octulosonate. CTP + 3-Deoxy-D-manno-octulosonate <=> Diphosphate + CMP-3-deoxy-D-manno-octulosonate (R03351, EC 2.7.7.38). Catalysed by 3-deoxy-manno-octulosonate cytidylyltransferase (CMP-KDO synthetase): B9057_15150, B9057_13565.
- Octadecanoyl-[acyl-carrier protein] + H. pylori KDO2-lipid IVA <=> Stearoyl-KDO2-lipid IVA + Acyl-carrier protein (R12193, EC 2.3.1.-). Catalysed by Kdo2-lipid IVA lauroyltransferase/acyltransferase: B9057_05465.
- D-Arabinose 5-phosphate <=> D-Ribulose 5-phosphate (R01530, EC 5.3.1.13). Catalysed by arabinose-5-phosphate isomerase: B9057_13500.
- 3-Deoxy-D-manno-octulosonyl-lipid IV(A) + CMP-3-deoxy-D-manno-octulosonate <=> Di[3-deoxy-D-manno-octulosonyl]-lipid IV(A) + CMP (R06285, EC 2.4.99.13). Catalysed by 3-deoxy-D-manno-octulosonic-acid transferase: B9057_15155, B9057_08955, B9057_08960, B9057_13115.
